Lipopolysaccharide biosynthesis in Tranquillimonas alkanivorans

Class: Bacterial outer membrane biogenesis. Proteins placed by automatic annotation (unreviewed entries).

Member: 3-deoxy-8-phosphooctulonate synthase (EC 2.5.1.55). Genes: kdsA (SAMN04488047_101487, A0A1I5L647)
  D-arabinose 5-phosphate + phosphoenolpyruvate + H2O = 3-deoxy-alpha-D-manno-2-octulosonate-8-phosphate + phosphate [RHEA:14053]
